Transport in Saccharophagus degradans 2 40
Subsystem of EMBL GEMs Saccharophagus degradans 2 40, a genome-scale metabolic model of Saccharophagus degradans 2 40. It holds 51 reactions and 46 genes.
The model file names no subsystems; reactions are grouped by the subsystem or pathway that their identifiers have in BiGG, VMH, KEGG or MetaCyc, so a group may be only a fragment of its pathway.

1. 2 Phosphoglycolate transport inout via proton symport
   H+ [extracellular space] + 2-Phosphoglycolate [extracellular space] ⇌ 2-Phosphoglycolate [cytosol] + H+ [cytosol]

2. 5 Methylthio D ribose transport inout via proton symport
   5-Methylthio-D-ribose [extracellular space] + H+ [extracellular space] ⇌ 5-Methylthio-D-ribose [cytosol] + H+ [cytosol]

3. L-arabinose transport via proton symport
   L-Arabinose [extracellular space] + H+ [extracellular space] ⇌ L-Arabinose [cytosol] + H+ [cytosol]
   Genes: WP_011468762.1 or WP_011469126.1

4. L aspartate reversible transport via proton symport
   L-Aspartate [extracellular space] + H+ [extracellular space] ⇌ L-Aspartate [cytosol] + H+ [cytosol]
   Genes: WP_011470305.1

5. R R  butanediol transport
   R R 2 3 Butanediol [cytosol] ⇌ R R 2 3 Butanediol [extracellular space]

6. Cadminum transport out via antiport
   Cadmium [cytosol] + H+ [extracellular space] + Potassium [extracellular space] → H+ [cytosol] + Potassium [cytosol] + Cadmium [extracellular space]
   Genes: WP_011468432.1

7. Citrulline reversible transport via proton symport
   H+ [extracellular space] + L-Citrulline [extracellular space] ⇌ L-Citrulline [cytosol] + H+ [cytosol]

8. Citrate transport in via Ni complex
   Citrate [extracellular space] + H+ [extracellular space] + Nickel [extracellular space] → Citrate [cytosol] + H+ [cytosol] + Nickel [cytosol]

9. Cobalt (Co+2) transport via diffusion (extracellular to cytoplasm)
   Co2+ [cytosol] ⇌ Co2+ [extracellular space]
   Genes: WP_011466613.1

10. Copper export via ATPase, EC 3.6.3.4
   ATP [cytosol] + Cu2+ [cytosol] + H2O [cytosol] → ADP [cytosol] + H+ [cytosol] + Phosphate [cytosol] + Cu2+ [extracellular space]
   Genes: WP_083763121.1

11. Dextrin transport in via proton symport
   H+ [extracellular space] + Dextrin [extracellular space] → H+ [cytosol] + Dextrin [cytosol]

12. Dihydroxyacetone transport via facilitated diffusion
   Dihydroxyacetone [extracellular space] ⇌ Dihydroxyacetone [cytosol]

13. D-serine transport via proton symport
   H+ [extracellular space] + D-Serine [extracellular space] ⇌ H+ [cytosol] + D-Serine [cytosol]

14. Iron (II) transport via ABC system
   ATP [cytosol] + H2O [cytosol] + Fe2+ [extracellular space] → ADP [cytosol] + Fe2+ [cytosol] + H+ [cytosol] + Phosphate [cytosol]
   Genes: WP_011469854.1

15. Formate transport in via proton symport
   Formate [extracellular space] + H+ [extracellular space] → Formate [cytosol] + H+ [cytosol]
   Genes: WP_011469299.1

16. D-fructose transport via PEP:Pyr PTS
   Phosphoenolpyruvate [cytosol] + D-Fructose [extracellular space] → D-Fructose 1-phosphate [cytosol] + Pyruvate [cytosol]
   Genes: WP_011469653.1 or (WP_011466836.1 and WP_011469653.1 and WP_011469655.1)

17. D-fructose transport in via proton symport (periplasm)
   D-Fructose [periplasm] + H+ [periplasm] → D-Fructose [cytosol] + H+ [cytosol]
   Genes: WP_011469111.1

18. D galactose transport in via proton symport
   D-Galactose [extracellular space] + H+ [extracellular space] → D-Galactose [cytosol] + H+ [cytosol]
   Genes: WP_011467499.1 or WP_011469126.1

19. Galactitol transport via PEP:Pyr PTS
   Phosphoenolpyruvate [cytosol] + Galactitol [extracellular space] → Galactitol 1-phosphate [cytosol] + Pyruvate [cytosol]

20. D-galacturonate transport via proton symport, reversible
   D-Galacturonate [extracellular space] + H+ [extracellular space] ⇌ D-Galacturonate [cytosol] + H+ [cytosol]
   Genes: WP_011469753.1

21. D-gluconate transport via proton symport, reversible
   D-Gluconate [extracellular space] + H+ [extracellular space] ⇌ D-Gluconate [cytosol] + H+ [cytosol]
   Genes: WP_011468370.1

22. D-glucuronate transport via proton symport, reversible
   D-Glucuronate [extracellular space] + H+ [extracellular space] ⇌ D-Glucuronate [cytosol] + H+ [cytosol]
   Genes: WP_011469753.1

23. L glutamate transport via proton symport  reversible
   L-Glutamate [extracellular space] + H+ [extracellular space] ⇌ L-Glutamate [cytosol] + H+ [cytosol]
   Genes: WP_011469381.1 or WP_011470305.1

24. Na+/glutamate symport
   L-Glutamate [extracellular space] + Sodium [extracellular space] → L-Glutamate [cytosol] + Sodium [cytosol]
   Genes: WP_011470305.1

25. Hexadecanoate transport via proton symport
   H+ [extracellular space] + Hexadecanoate (n-C16:0) [extracellular space] → H+ [cytosol] + Hexadecanoate (n-C16:0) [cytosol]

26. Hexadecanoate transport via proton symport
   H+ [periplasm] + Hexadecanoate (n-C16:0) [periplasm] → H+ [cytosol] + Hexadecanoate (n-C16:0) [cytosol]
   Genes: WP_011468535.1

27. Inositol transport in via proton symport
   H+ [extracellular space] + Myo-Inositol [extracellular space] ⇌ H+ [cytosol] + Myo-Inositol [cytosol]

28. Potassium transport via uniport (facilitated diffusion)
   Potassium [extracellular space] → Potassium [cytosol]
   Genes: WP_011469056.1

29. L lysine transport out via proton antiport reversible
   L-Lysine [cytosol] + H+ [extracellular space] → H+ [cytosol] + L-Lysine [extracellular space]
   Genes: WP_011469118.1

30. Malate transport via diffusion (periplasm to cytosol)
   H+ [periplasm] + L-Malate [periplasm] ⇌ H+ [cytosol] + L-Malate [cytosol]

31. Mannotriose transport via ABC transporter
   ATP [cytosol] + H2O [cytosol] + Mannotriose (beta-1,4) [extracellular space] → ADP [cytosol] + H+ [cytosol] + Phosphate [cytosol] + Mannotriose (beta-1,4) [cytosol]

32. Magnesium transport in/out via permease (no H+)
   Magnesium [extracellular space] → Magnesium [cytosol]
   Genes: WP_011466613.1 or WP_011469656.1

33. NADH: quinone oxidoreductas, NQR-type
   4 H+ [cytosol] + Sodium [cytosol] + NADH [cytosol] + Ubiquinone-8 [cytosol] → NAD+ [cytosol] + Ubiquinol-8 [cytosol] + 3 H+ [periplasm] + Sodium [periplasm]
   Genes: WP_011468277.1 and WP_011468278.1 and WP_011468279.1 and WP_011468280.1 and WP_011468281.1 and WP_011468282.1

34. Sodium proton antiporter (H:NA is 2)
   Sodium [cytosol] + 2 H+ [extracellular space] → 2 H+ [cytosol] + Sodium [extracellular space]
   Genes: WP_041324917.1

35. Ammonia ireversible transport (periplasm)
   H+ [periplasm] + Ammonium [periplasm] → H+ [cytosol] + Ammonium [cytosol]
   Genes: WP_011466721.1

36. O-antigen unit (O5) translocase
   H+ [periplasm] + Undecaprenyl diphosphate galactose-rhamnose-mannose-abequose-acetyl [cytosol] → H+ [cytosol] + Undecaprenyl diphosphate galactose-rhamnose-mannose-abequose-acetyl [periplasm]

37. O-antigen unit (O5) translocase
   Undecaprenyl diphosphate galactose-rhamnose-mannose-abequose-acetyl [periplasm] → Undecaprenyl diphosphate galactose-rhamnose-mannose-abequose-acetyl [extracellular space]

38. Octadecanoate transport via proton symport
   H+ [extracellular space] + Octadecanoate (n-C18:0) [extracellular space] → H+ [cytosol] + Octadecanoate (n-C18:0) [cytosol]

39. Octadecanoate transport via proton symport
   H+ [periplasm] + Octadecanoate (n-C18:0) [periplasm] → H+ [cytosol] + Octadecanoate (n-C18:0) [cytosol]
   Genes: WP_011467592.1

40. Octadecenoate transport via proton symport
   H+ [periplasm] + Octadecenoate (n-C18:1) [periplasm] → H+ [cytosol] + Octadecenoate (n-C18:1) [cytosol]
   Genes: WP_011467592.1

41. Pdima translocase
   Phthiocerol dimycocerosate A (Mtb) [cytosol] → Phthiocerol dimycocerosate A (Mtb) [extracellular space]

42. Phosphate transport via ABC system, EC 3.6.3.27
   ATP [cytosol] + H2O [cytosol] + Phosphate [extracellular space] → ADP [cytosol] + H+ [cytosol] + 2 Phosphate [cytosol]
   Genes: WP_049762822.1

43. Putrescine transport via ABC system, EC 3.6.3.31
   ATP [cytosol] + H2O [cytosol] + Putrescine [extracellular space] → ADP [cytosol] + H+ [cytosol] + Phosphate [cytosol] + Putrescine [cytosol]
   Genes: WP_011467846.1 and WP_011467848.1 and WP_011467849.1 and WP_083762959.1

44. D-ribose transport via ABC system, EC 3.6.3.17
   ATP [cytosol] + H2O [cytosol] + D-Ribose [extracellular space] → ADP [cytosol] + H+ [cytosol] + Phosphate [cytosol] + D-Ribose [cytosol]
   Genes: WP_011467249.1 and WP_011467250.1 and WP_011467251.1 and WP_011467252.1

45. Ferredoxin:NAD oxidoreductase ( 2 protons traslocation)
   3 H+ [cytosol] + NAD+ [cytosol] + Ferredoxin (reduced form 4:2) [cytosol] → NADH [cytosol] + 2 H+ [extracellular space] + Ferredoxin (oxidized form 4:2) [cytosol]
   Genes: WP_011468876.1 and WP_011468877.1 and WP_011468878.1 and WP_011468880.1 and WP_011468881.1 and WP_011468882.1

46. Sulfate transport in via proton symport
   H+ [extracellular space] + Sulfate [extracellular space] → H+ [cytosol] + Sulfate [cytosol]
   Genes: WP_011467713.1

47. Sulfur diffusion
   Sulfur [extracellular space] ⇌ Sulfur [cytosol]
   Genes: none (spontaneous)

48. Urate permease
   H+ [extracellular space] + Urate [extracellular space] ⇌ H+ [cytosol] + Urate [cytosol]

49. Oligo-xylan ABC transport
   ATP [cytosol] + H2O [cytosol] + Xylan (4 backbone units, 1 glcur side chain) [extracellular space] → ADP [cytosol] + H+ [cytosol] + Phosphate [cytosol] + Xylan (4 backbone units, 1 glcur side chain) [cytosol]

50. D-xylose transport in via proton symport
   H+ [extracellular space] + D-Xylose [extracellular space] → H+ [cytosol] + D-Xylose [cytosol]
   Genes: WP_011468186.1 or WP_011469126.1

51. Zinc transport out via antiport
   Zinc [cytosol] + H+ [extracellular space] + Potassium [extracellular space] → H+ [cytosol] + Potassium [cytosol] + Zinc [extracellular space]
   Genes: WP_011468432.1